Coenzyme A biosynthesis in Actinoalloteichus hoggarensis

Class: Cofactor biosynthesis. Proteins placed by automatic annotation (unreviewed entries).

Sub-pathway: CoA from (R)-pantothenate
Step 1 of 5: pantothenate kinase (EC 2.7.1.33). Genes: coaX (AHOG_01600, A0A221VWU6), coaA (AHOG_27985, A0A221WBS8)
  (R)-pantothenate + ATP = (R)-4'-phosphopantothenate + ADP + H(+) [RHEA:16373]
Step 3 of 5: phosphopantothenoylcysteine decarboxylase (EC 4.1.1.36); phosphopantothenate--cysteine ligase (CTP) (EC 6.3.2.5). Genes: coaBC (AHOG_11535, A0A221W2A1)
  N-[(R)-4-phosphopantothenoyl]-L-cysteine + H(+) = (R)-4'-phosphopantetheine + CO2 [RHEA:16793]
  (R)-4'-phosphopantothenate + L-cysteine + CTP = N-[(R)-4-phosphopantothenoyl]-L-cysteine + CMP + diphosphate + H(+) [RHEA:19397]
Step 4 of 5: pantetheine-phosphate adenylyltransferase (EC 2.7.7.3). Genes: coaD (AHOG_23525, A0A221W9M0)
  (R)-4'-phosphopantetheine + ATP + H(+) = 3'-dephospho-CoA + diphosphate [RHEA:19801]
Step 5 of 5: dephospho-CoA kinase (EC 2.7.1.24). Genes: coaE (AHOG_10015, A0A221W1J1)
  3'-dephospho-CoA + ATP = ADP + CoA + H(+) [RHEA:18245]
